A KEGG organism pathway
Organism: Phytohabitans flavus (Prokaryotes > Bacteria > Actinomycetota > Phytohabitans)
Projected from a reference pathway through KEGG orthologs, so not all of it need apply to this organism.

Genes
  Pflav_003920: hypothetical protein [K02784]
  Pflav_003870: hypothetical protein [K23993; EC 2.7.3.9, 2.7.1.202]

The pathway described above: Phosphotransferase system (PTS) - Phytohabitans flavus
KEGG pathway pfla02060
Class: Environmental Information Processing > Membrane transport
